Trehalose Degradation (SMP0087263, PW088282)

Organism: Bos taurus
Category: Metabolite Pathway / Metabolic
Propagated by homology from SMP0000467

Summary:
Trehalose, also known as mycose or tremalose, is a sugar consisting of two 1-1 alpha bonded glucose molecules. It is produced by some plants, bacteria, fungi and invertebrates, and can be used as a source of energy, such as for flight in insects, and as a survival mechanism to avoid freezing and dehydration. After ingestion in the intestine lumen, trehalose can interact with trehalase, which exists in the brush border of the cells there. In a reaction that also requires a water molecule, it is broken. These are then transported into the epithelial cells along with a sodium ion by a sodium/glucose cotransporter, which can bring glucose up its gradient along with sodium moving down its gradient. Once inside the cell, the glucose can then be transported out of the basolateral membrane by a solute carrier family 2 facilitated glucose transporter. From there, the glucose enters the blood stream, and is transported to liver hepatocytes. Once in the liver, glucokinase can use the energy and phosphate from a molecule of ATP to form glucose-6-phosphate, which then goes on to start the process of glycolysis.

Reactions:
1. Sodium => Sodium (the change is not specified)
2. Sodium [Intestine, Epithelial Cell] + Potassium [Blood Vessel] + Water [Intestine, Epithelial Cell] + Adenosine triphosphate [Intestine, Epithelial Cell] => Sodium [Blood Vessel] + Potassium [Intestine, Epithelial Cell] + Adenosine diphosphate [Intestine, Epithelial Cell] + Phosphate [Intestine, Epithelial Cell]; catalyst: Sodium/potassium ATPase (ATP1B2, FXYD2, ATP1A2, ATP1B3, ATP1A1) in Cell Membrane; EC 3.6.3.9
3. Water + Trehalose => β-D-Glucose + α-D-Glucose; catalyst: Trehalase (TREH); EC 3.2.1.28
4. Transport: β-D-Glucose => β-D-Glucose
5. Transport: β-D-Glucose => β-D-Glucose; transporter: Solute carrier family 2, facilitated glucose transporter member 2 (SLC2A2)
6. Transport: β-D-Glucose + Sodium => β-D-Glucose + Sodium; transporter: Sodium/myo-inositol cotransporter 2 (SLC5A11)
7. β-D-Glucose => β-D-Glucose (the change is not specified)
8. β-D-Glucose + Adenosine triphosphate => Adenosine diphosphate + β-D-Glucose 6-phosphate; catalyst: Hexokinase-1 (HK1); EC 2.7.1.2

Linked pathways:
Glycolysis (SMP0000040) via β-D-Glucose 6-phosphate

Proteins:
Hexokinase-1 (HK1, P27595); Sodium/potassium-transporting ATPase subunit alpha-1 (ATP1A1, Q08DA1); Sodium/myo-inositol cotransporter 2 (SLC5A11, Q3ZC26); Solute carrier family 2, facilitated glucose transporter member 2 (SLC2A2, A6QPH3); Sodium/potassium-transporting ATPase subunit alpha-2 (ATP1A2, A2VDL6); Sodium/potassium-transporting ATPase subunit beta-2 (ATP1B2, Q28030); Trehalase (TREH, E1B8N4); Sodium/potassium-transporting ATPase subunit beta-3 (ATP1B3, Q3T0C6); Sodium/potassium-transporting ATPase subunit gamma (FXYD2, Q04645)

Metabolites:
Adenosine diphosphate; Adenosine triphosphate; Phosphate; Potassium; Sodium; Trehalose; Water; α-D-Glucose; β-D-Glucose; β-D-Glucose 6-phosphate

References:
PMID 19393038, PMID 2719857, PMID 1783373, PMID 12169672, PMID 12657675, PMID 8918259, PMID 8387529, PMID 11599048